Hopanoid biosynthesis in Thermomonospora cellulosilytica

Class: Secondary metabolite biosynthesis. Proteins placed by automatic annotation (unreviewed entries).

Other members. Genes: HNR21_003836 (A0A7W3MZX0)
